Pathway: altered mitochondrial autophagy pathway
Species: Sus scrofa
Database: Rat Genome Database Pathway Ontology annotations
Description: A mitophagy pathway that deviates from what its normal course should be. Mitochondrial damage and altered mitophagy pathway have been implicated in neurodegenerative diseases associated with aging, such as Parkinson, Huntington and Alzheimer diseases.
Identifier: PW:0001958
Parent terms: is a altered non-apoptotic cell death pathway; is a mitochondrial autophagy pathway; is a altered mitochondria homeostasis pathway; is a altered cellular autophagy
Evidence codes: ISO sequence orthology

Genes annotated directly (2):
- PINK1 (PTEN induced kinase 1): ISO PMID:24735649
- PRKN (parkin RBR E3 ubiquitin protein ligase): ISO PMID:24735649
